Pathway: VEGF signaling pathway - Leptosomus discolor (cuckoo roller)
KEGG pathway ldi04370
Organism: Leptosomus discolor (cuckoo roller) (Eukaryotes > Animals > Birds > other Telluraves)
The steps and any description are KEGG's general ones. This genome's genes are matched to them by orthology.
Class: Environmental Information Processing > Signal transduction

Interactions and regulation (reference wiring, genes placed by orthology)
  Key: -> activation, -| inhibition, => induced expression, =| repressed expression, --- binding, -+- dissociation, ..> indirect effect, -/- lost interaction, ... state change.
  HRAS/KRAS/NRAS -> RAF1
  RAF1 -> MAP2K1/MAP2K2 (phosphorylation)
  MAP2K1/MAP2K2 -> MAPK1 (phosphorylation)
  MAPK1 -> PLA2G4F group (PLA2G4F, PLA2G4A, PLA2G4B, 104346976 [PLA2G4], 104347353 [PLA2G4], 104347356 [PLA2G4], 104342813 [PLA2G4])
  VEGFA -> KDR
  KDR -> PLCG1/PLCG2/104345319 [PLCG1]; PXN; CDC42; PIK3CB group (PIK3CB, PIK3CA, PIK3CD, PIK3R3, PIK3R1, PIK3R2); SRC
  PLCG1/PLCG2/104345319 [PLCG1] -> PPP3CA group (PPP3CA, PPP3CC, PPP3CB, PPP3R1); PLA2G4F group via Calcium cation
  PLCG1/PLCG2/104345319 [PLCG1] -> PRKCA via Diacylglycerol
  PRKCA -> RAF1
  PPP3CA group -> NFATC2 (dephosphorylation)
  NFATC2 => PTGS2
  SRC -> PIK3CB group
  PIK3CB group -> RAC1/RAC2/RAC3; AKT3/AKT1 via Phosphatidylinositol-3,4,5-trisphosphate
  AKT3/AKT1 -| CASP9 (phosphorylation)
  CDC42 -> MAPK11 group (MAPK11, MAPK13, MAPK14, MAPK12)
  MAPK11 group -> MAPKAPK2/MAPKAPK3 (phosphorylation)

Genes
  VEGFA (104340637): vascular endothelial growth factor A [K05448]
  KDR (104346507): vascular endothelial growth factor receptor 2 [K05098; EC 2.7.10.1]
  PLCG1 (104342512): 1-phosphatidylinositol 4,5-bisphosphate phosphodiesterase gamma-1 [K01116; EC 3.1.4.11]
  104345319: LOW QUALITY PROTEIN: 1-phosphatidylinositol 4,5-bisphosphate phosphodiesterase gamma-1-like [K01116; EC 3.1.4.11]
  PLCG2 (104352535): LOW QUALITY PROTEIN: 1-phosphatidylinositol 4,5-bisphosphate phosphodiesterase gamma-2 [K05859; EC 3.1.4.11]
  PRKCA (104346869): protein kinase C alpha type [K02677; EC 2.7.11.13]
  HRAS (104354294): GTPase HRas [K02833]
  KRAS (104346358): GTPase KRas isoform X1 [K07827]
  NRAS (104346001): GTPase NRas [K07828]
  RAF1 (104354943): RAF proto-oncogene serine/threonine-protein kinase isoform X1 [K04366; EC 2.7.11.1]
  MAP2K1 (104344158): dual specificity mitogen-activated protein kinase kinase 1-like [K04368; EC 2.7.12.2]
  MAP2K2 (104349592): dual specificity mitogen-activated protein kinase kinase 2 [K04369; EC 2.7.12.2]
  MAPK1 (104343823): LOW QUALITY PROTEIN: mitogen-activated protein kinase 1-like [K04371; EC 2.7.11.24]
  104346976: cytosolic phospholipase A2 epsilon-like [K16342; EC 3.1.1.4]
  104347353: cytosolic phospholipase A2 epsilon-like [K16342; EC 3.1.1.4]
  104347356: cytosolic phospholipase A2 epsilon-like [K16342; EC 3.1.1.4]
  PLA2G4F (104347579): cytosolic phospholipase A2 zeta [K16342; EC 3.1.1.4]
  PLA2G4A (104352970): cytosolic phospholipase A2 [K16342; EC 3.1.1.4]
  104342813: cytosolic phospholipase A2 epsilon-like [K16342; EC 3.1.1.4]
  PLA2G4B (104344669): cytosolic phospholipase A2 beta [K16342; EC 3.1.1.4]
  PPP3CA (104351917): serine/threonine-protein phosphatase 2B catalytic subunit alpha isoform [K04348; EC 3.1.3.16]
  PPP3CC (104347110): serine/threonine-protein phosphatase 2B catalytic subunit gamma isoform [K04348; EC 3.1.3.16]
  PPP3CB (104354251): serine/threonine-protein phosphatase 2B catalytic subunit beta isoform isoform X1 [K04348; EC 3.1.3.16]
  PPP3R1 (104349093): calcineurin subunit B type 1 [K06268]
  NFATC2 (104353697): nuclear factor of activated T-cells, cytoplasmic 2 [K17332]
  PTGS2 (104342355): prostaglandin G/H synthase 2 isoform X1 [K11987; EC 1.14.99.1]
  PXN (104345910): paxillin [K05760]
  CDC42 (104349961): cell division control protein 42 homolog isoform X1 [K04393]
  MAPK11 (104350868): mitogen-activated protein kinase 11-like [K04441; EC 2.7.11.24]
  MAPK13 (104343723): mitogen-activated protein kinase 13 [K04441; EC 2.7.11.24]
  MAPK14 (104343731): mitogen-activated protein kinase 14 [K04441; EC 2.7.11.24]
  MAPK12 (104345286): mitogen-activated protein kinase 12 [K04441; EC 2.7.11.24]
  MAPKAPK2 (104351286): MAP kinase-activated protein kinase 2 [K04443; EC 2.7.11.1]
  MAPKAPK3 (104344331): MAP kinase-activated protein kinase 3-like [K04444; EC 2.7.11.1]
  SRC (104354798): proto-oncogene tyrosine-protein kinase Src [K05704; EC 2.7.10.2]
  PIK3CB (104351828): phosphatidylinositol 4,5-bisphosphate 3-kinase catalytic subunit beta isoform [K00922; EC 2.7.1.153]
  PIK3CA (104352555): LOW QUALITY PROTEIN: phosphatidylinositol 4,5-bisphosphate 3-kinase catalytic subunit alpha isoform [K00922; EC 2.7.1.153]
  PIK3CD (104344139): phosphatidylinositol 4,5-bisphosphate 3-kinase catalytic subunit delta isoform [K00922; EC 2.7.1.153]
  PIK3R3 (104341169): phosphatidylinositol 3-kinase regulatory subunit gamma [K02649]
  PIK3R1 (104350040): phosphatidylinositol 3-kinase regulatory subunit alpha isoform X1 [K02649]
  PIK3R2 (104350597): phosphatidylinositol 3-kinase regulatory subunit beta [K02649]
  RAC1 (104347748): ras-related C3 botulinum toxin substrate 1-like [K04392]
  RAC2 (104348238): ras-related C3 botulinum toxin substrate 2 [K07860]
  RAC3 (104353083): ras-related C3 botulinum toxin substrate 3 [K07861]
  AKT3 (104347389): RAC-gamma serine/threonine-protein kinase [K04456; EC 2.7.11.1]
  AKT1 (104354127): RAC-alpha serine/threonine-protein kinase [K04456; EC 2.7.11.1]
  CASP9 (104353970): caspase-9 [K04399; EC 3.4.22.62]
